Path2Models BMID000000140260: Isoquinoline alkaloid biosynthesis
Organism: Novosphingobium sp. PP1Y
2 reactions and 3 genes.
The model assigns no subsystems; reactions are grouped by the KEGG pathway of their KEGG reaction, so a group may be only a fragment of its pathway. Arrows are two-way because the pipeline did not curate directions.

- 2-oxoglutarate + L-tyrosine zwitterion <=> 3-(4-hydroxyphenyl)pyruvate + L-glutamate in the intracellular. L-tyrosine:2-oxoglutarate aminotransferase (EC 2.6.1.1, 2.6.1.5, 2.6.1.57, 2.6.1.9), encoded by PP1Y_AT35386 or PP1Y_AT5921 or PP1Y_AT12012.
- H(+) + H2O + dioxygen + L-tyrosine zwitterion <=> H(+) + NH4(+) + 3-(4-hydroxyphenyl)pyruvate + hydrogen peroxide in the intracellular. L-Tyrosine:oxygen oxidoreductase (deaminating) (EC 1.4.3.2), encoded by PP1Y_AT12012 or PP1Y_AT35386 or PP1Y_AT5921.

Genes: PP1Y_AT35386, PP1Y_AT5921, PP1Y_AT12012